# Tyrosine metabolism - Thiomicrospira cyclica
KEGG pathway tcy00350
Organism: Thiomicrospira cyclica (Prokaryotes > Bacteria > other Gammaproteobacteria > Thiomicrospira)
Genes are placed on KEGG's reference pathway by orthology. The organism may not use every step.
Class: Metabolism > Amino acid metabolism

[Reactions]
L-Tyrosine <=> 3-(4-Hydroxyphenyl)pyruvate. L-Tyrosine + 2-Oxoglutarate <=> 3-(4-Hydroxyphenyl)pyruvate + L-Glutamate (R00734, EC 2.6.1.1, 2.6.1.9). Catalysed by aspartate aminotransferase: Thicy_1437; histidinol-phosphate aminotransferase: Thicy_0480, Thicy_0817.
2,4-Dihydroxyhept-2-enedioate => Succinate semialdehyde. Succinate semialdehyde + Pyruvate <=> 2,4-Dihydroxyhept-2-enedioate (R01647, EC 4.1.2.52). Catalysed by 4-hydroxy-2-oxoheptanedioate aldolase: Thicy_0922.
Succinate semialdehyde => Succinate. Succinate semialdehyde + NAD+ + H2O <=> Succinate + NADH + H+ (R00713, EC 1.2.1.16). Catalysed by succinate-semialdehyde dehydrogenase / glutarate-semialdehyde dehydrogenase: Thicy_0297.
Succinate semialdehyde => Succinate. Succinate semialdehyde + NADP+ + H2O <=> Succinate + NADPH + H+ (R00714, EC 1.2.1.16, 1.2.1.79). Catalysed by succinate-semialdehyde dehydrogenase / glutarate-semialdehyde dehydrogenase: Thicy_0297.
